Organism: Ceratobasidium theobromae. Proteins placed by automatic annotation (unreviewed entries).

Sub-pathway: L-homocysteine from S-adenosyl-L-homocysteine
Step 1 of 1: adenosylhomocysteinase (EC 3.13.2.1). Genes: CTheo_7986 (A0A5N5Q9Y2)
  S-adenosyl-L-homocysteine + H2O = L-homocysteine + adenosine [RHEA:21708]

Pathway: L-homocysteine biosynthesis (amino-acid biosynthesis) in Ceratobasidium theobromae.
